Aminoacyl-tRNA biosynthesis in Tuber melanosporum (strain Mel28)
Subsystem of Path2Models BMID000000141477, a genome-scale metabolic model of Tuber melanosporum (strain Mel28). It holds 24 reactions and 34 genes.
The model assigns no subsystems; reactions are grouped by the KEGG pathway of their KEGG reaction, so a group may be only a fragment of its pathway. Arrows are two-way because the pipeline did not curate directions.

1. 10-Formyltetrahydrofolate:L-methionyl-tRNA N-formyltransferase (MNXR55425_i), EC 2.1.2.9
   (6S)-5,6,7,8-tetrahydrofolate + N-formylmethionyl-tRNA(fMet) <-> 10-formyltetrahydrofolate(2-) + Met-tRNA(Met)  (intracellular)
   Genes: GSTUM_00011748001
   KEGG R03940

2. L-Methionine:tRNAMet ligase (AMP-forming) (MNXR48613_i), EC 6.1.1.10
   H(+) + diphosphate(3-) + AMP + Met-tRNA(Met) <-> ATP + L-methionine zwitterion + tRNA(Met)  (intracellular)
   Genes: GSTUM_00008601001
   KEGG R03659

3. L-Cysteine:tRNA(Cys) ligase (AMP-forming) (MNXR55176_i), EC 6.1.1.16
   H(+) + ATP + L-cysteine zwitterion + tRNA(Cys) <-> diphosphate(3-) + AMP + L-cysteinyl-tRNA(Cys)  (intracellular)
   Genes: GSTUM_00006820001
   KEGG R03650

4. L-glutamate:tRNA(Glu) ligase (AMP-forming) (MNXR48752_i), EC 6.1.1.17, 6.1.1.24
   ATP + L-glutamate + tRNA(Glu) <-> diphosphate(3-) + AMP + L-glutamyl-tRNA(Glu)  (intracellular)
   Genes: GSTUM_00001301001 or GSTUM_00010264001
   KEGG R05578

5. Glu-tRNA(Gln):L-glutamine amido-ligase(ADP-forming) (MNXR59559_i), EC 6.3.5.7
   H2O + ATP + L-glutamine zwitterion + L-glutamyl-tRNA(Glu) <-> 2 H(+) + ADP + L-glutamate + Gln-tRNA(Gln) + phosphate  (intracellular)
   Genes: GSTUM_00008496001 or GSTUM_00009455001
   KEGG R03905

6. L-Glutamine:tRNA(Gln) ligase (AMP-forming) (MNXR35885_i), EC 6.1.1.18
   H(+) + diphosphate(3-) + AMP + Gln-tRNA(Gln) <-> ATP + L-glutamine zwitterion + tRNA(Gln)  (intracellular)
   Genes: GSTUM_00008811001
   KEGG R03652

7. Asp-tRNA(Asn):L-glutamine amido-ligase (ADP-forming) (MNXR36000_i), EC 6.3.5.6
   H2O + ATP + L-glutamine zwitterion + L-aspartyl-tRNA(Asn) <-> 2 H(+) + ADP + L-glutamate + Asn-tRNA(Asn) + phosphate  (intracellular)
   Genes: GSTUM_00008496001 or GSTUM_00009455001
   KEGG R04212

8. L-Asparagine:tRNA(Asn) ligase (AMP-forming) (MNXR48605_i), EC 6.1.1.22
   H(+) + diphosphate(3-) + AMP + Asn-tRNA(Asn) <-> L-asparagine zwitterion + ATP + tRNA(Asn)  (intracellular)
   Genes: GSTUM_00000298001 or GSTUM_00011574001
   KEGG R03648

9. L-Isoleucine:tRNA(Ile) ligase (AMP-forming) (MNXR48610_i), EC 6.1.1.5
   H(+) + diphosphate(3-) + AMP + L-isoleucyl-tRNA(Ile) <-> L-isoleucine zwitterion + ATP + tRNA(Ile)  (intracellular)
   Genes: GSTUM_00005330001 or GSTUM_00011254001
   KEGG R03656

10. L-Histidine:tRNA(His) ligase (AMP-forming) (MNXR48609_i), EC 6.1.1.21
   H(+) + diphosphate(3-) + AMP + L-histidyl-tRNA(His) <-> L-histidine zwitterion + ATP + tRNA(His)  (intracellular)
   Genes: GSTUM_00004084001
   KEGG R03655

11. L-Phenylalanine:tRNA(Ala) ligase (AMP-forming) (MNXR48614_i), EC 6.1.1.20
   H(+) + diphosphate(3-) + AMP + L-phenylalanyl-tRNA(Phe) <-> ATP + tRNA(Phe) + L-phenylalanine  (intracellular)
   Genes: GSTUM_00000015001 or GSTUM_00002349001 or GSTUM_00004266001
   KEGG R03660

12. L-Arginine:tRNA(Arg) ligase (AMP-forming) (MNXR48603_i), EC 6.1.1.19
   2 H(+) + diphosphate(3-) + AMP + Arg-tRNA(Arg) <-> ATP + L-argininium(1+) + tRNA(Arg)  (intracellular)
   Genes: GSTUM_00011569001
   KEGG R03646

13. glycine:tRNA(Gly) ligase (AMP-forming) (MNXR48608_i), EC 6.1.1.14
   H(+) + diphosphate(3-) + AMP + glycyl-tRNA(Gly) <-> glycine + ATP + tRNA(Gly)  (intracellular)
   Genes: GSTUM_00003052001
   KEGG R03654

14. L-Aspartate:tRNA(Asp) ligase (AMP-forming) (MNXR55086_i), EC 6.1.1.12, 6.1.1.23
   ATP + L-aspartate(1-) + tRNA(Asp) <-> diphosphate(3-) + AMP + L-aspartyl-tRNA(Asn)  (intracellular)
   Genes: GSTUM_00002673001 or GSTUM_00008559001
   KEGG R05577

15. L-Serine:tRNA(Ser) ligase (AMP-forming) (MNXR48615_i), EC 6.1.1.11
   H(+) + diphosphate(3-) + AMP + L-seryl-tRNA(Ser) <-> ATP + L-serine + tRNA(Ser)  (intracellular)
   Genes: GSTUM_00001005001 or GSTUM_00005319001
   KEGG R03662

16. L-serine:tRNASec ligase (AMP-forming) (MNXR60695_i), EC 6.1.1.11
   H(+) + ATP + L-serine + tRNA(Sec) <-> diphosphate(3-) + AMP + L-seryl-tRNA(Sec)  (intracellular)
   Genes: GSTUM_00001005001 or GSTUM_00005319001
   KEGG R08218

17. L-Valine:tRNAVal ligase (AMP-forming) (MNXR50045_i), EC 6.1.1.9
   H(+) + diphosphate(3-) + AMP + L-valyl-tRNA(Val) <-> L-valine zwitterion + ATP + tRNA(Val)  (intracellular)
   Genes: GSTUM_00009839001
   KEGG R03665

18. L-Alanine:tRNA(Ala) ligase (AMP-forming) (MNXR39686_i), EC 6.1.1.7
   H(+) + diphosphate(3-) + AMP + Ala-tRNA(Ala) <-> ATP + L-alanine zwitterion + tRNA(Ala)  (intracellular)
   Genes: GSTUM_00007997001
   KEGG R03038

19. L-Lysine:tRNALys ligase (AMP-forming) (MNXR55679_i), EC 6.1.1.6
   H(+) + ATP + L-lysinium(1+) + MNXM95609 <-> diphosphate(3-) + AMP + L-lysyl-tRNA(Lys)  (intracellular)
   Genes: GSTUM_00002716001 or GSTUM_00005082001
   KEGG R03658

20. L-Leucine:tRNA(Leu) ligase (AMP-forming) (MNXR48611_i), EC 6.1.1.4
   H(+) + diphosphate(3-) + AMP + Leu-tRNA(Leu) <-> L-leucine zwitterion + ATP + tRNA(Leu)  (intracellular)
   Genes: GSTUM_00006079001
   KEGG R03657

21. L-Threonine:tRNA(Thr) ligase (AMP-forming) (MNXR48616_i), EC 6.1.1.3
   H(+) + diphosphate(3-) + AMP + L-threonyl-tRNA(Thr) <-> L-threonine zwitterion + ATP + tRNA(Thr)  (intracellular)
   Genes: GSTUM_00009747001 or GSTUM_00010648001
   KEGG R03663

22. L-Tryptophan -tRNA(Trp) ligase (AMP-forming) (MNXR48617_i), EC 6.1.1.2
   H(+) + diphosphate(3-) + AMP + L-tryptophyl-tRNA(Trp) <-> ATP + tRNA(Trp) + L-tryptophan zwitterion  (intracellular)
   Genes: GSTUM_00002674001 or GSTUM_00007805001
   KEGG R03664

23. L-Tyrosine:tRNA(Tyr) ligase (AMP-forming) (MNXR39679_i), EC 6.1.1.1
   H(+) + diphosphate(3-) + AMP + L-tyrosyl-tRNA(Tyr) <-> ATP + L-tyrosine zwitterion + tRNA(Tyr)  (intracellular)
   Genes: GSTUM_00012225001
   KEGG R02918

24. L-proline:tRNA(Pro) ligase (AMP-forming) (MNXR39691_i), EC 6.1.1.15
   H(+) + diphosphate(3-) + AMP + L-prolyl-tRNA(Pro) <-> L-proline + ATP + tRNA(Pro)  (intracellular)
   Genes: GSTUM_00009790001 or GSTUM_00010658001
   KEGG R03661

Genes: GSTUM_00011748001, GSTUM_00001301001, GSTUM_00010264001, GSTUM_00005330001, GSTUM_00011254001, GSTUM_00000298001, GSTUM_00011574001, GSTUM_00004084001, GSTUM_00000015001, GSTUM_00002349001, GSTUM_00004266001, GSTUM_00011569001, GSTUM_00008811001, GSTUM_00006820001, GSTUM_00003052001, GSTUM_00002673001, GSTUM_00008559001, GSTUM_00001005001, GSTUM_00005319001, GSTUM_00008601001, GSTUM_00009839001, GSTUM_00007997001, GSTUM_00002716001, GSTUM_00005082001, GSTUM_00006079001, GSTUM_00009747001, GSTUM_00010648001, GSTUM_00002674001, GSTUM_00007805001, GSTUM_00012225001, GSTUM_00009790001, GSTUM_00010658001, GSTUM_00008496001, GSTUM_00009455001